Organism: Nostoc piscinale CENA21. Proteins placed by automatic annotation (unreviewed entries).

Sub-pathway: AMP from ADP
Step 1 of 1: adenylate kinase (EC 2.7.4.3). Genes: adk (ACX27_10280, A0A0M5MGT4)
  AMP + ATP = 2 ADP [RHEA:12973]

Sub-pathway: AMP from adenine
Step 1 of 1: adenine phosphoribosyltransferase (EC 2.4.2.7). Genes: apt (ACX27_27970, A0A0M5TIL9)
  AMP + diphosphate = 5-phospho-alpha-D-ribose 1-diphosphate + adenine [RHEA:16609]

Pathway: AMP biosynthesis via salvage pathway (purine metabolism) in Nostoc piscinale CENA21.
